Organism: Saccharum spontaneum
Source: MapMan bin assignment (PLAZA 5.0)

Genes assigned to this bin (5):
Sspon.02G0007840-1A Sspon.02G0007840-4D Sspon.02G0007840-3C Sspon.02G0007840-1T Sspon.02G0007840-2B

MapMan bin: Multi-process regulation > UPR (Unfolded Protein Response) signalling > IRE1-bZIP60 pathway > bifunctional protein kinase and ribonuclease (IRE1)
Identifier: 27.11.1.1
Parent bin: Multi-process regulation > UPR (Unfolded Protein Response) signalling > IRE1-bZIP60 pathway
